IMP biosynthesis via de novo pathway in Roseivivax isoporae LMG 25204

Class: Purine metabolism. Proteins placed by automatic annotation (unreviewed entries).

Sub-pathway: IMP from 5-formamido-1-(5-phospho-D-ribosyl)imidazole-4-carboxamide
Step 1 of 1: IMP cyclohydrolase (EC 3.5.4.10); phosphoribosylaminoimidazolecarboxamide formyltransferase (EC 2.1.2.3). Genes: purH (RISW2_12335, X7FEF5)
  IMP + H2O = 5-formamido-1-(5-phospho-D-ribosyl)imidazole-4-carboxamide [RHEA:18445]
  (6R)-10-formyltetrahydrofolate + 5-amino-1-(5-phospho-beta-D-ribosyl)imidazole-4-carboxamide = 5-formamido-1-(5-phospho-D-ribosyl)imidazole-4-carboxamide + (6S)-5,6,7,8-tetrahydrofolate [RHEA:22192]

Sub-pathway: N(1)-(5-phospho-D-ribosyl)glycinamide from 5-phospho-alpha-D-ribose 1-diphosphate
Step 1 of 2: amidophosphoribosyltransferase (EC 2.4.2.14). Genes: purF (RISW2_08480, X7F6F2)
  5-phospho-beta-D-ribosylamine + L-glutamate + diphosphate = 5-phospho-alpha-D-ribose 1-diphosphate + L-glutamine + H2O [RHEA:14905]
Step 2 of 2: phosphoribosylamine--glycine ligase (EC 6.3.4.13). Genes: purD (RISW2_16355, X7F310)
  5-phospho-beta-D-ribosylamine + glycine + ATP = N(1)-(5-phospho-beta-D-ribosyl)glycinamide + ADP + phosphate + H(+) [RHEA:17453]

Sub-pathway: N(2)-formyl-N(1)-(5-phospho-D-ribosyl)glycinamide from N(1)-(5-phospho-D-ribosyl)glycinamide (10-formyl THF route)
Step 1 of 1: phosphoribosylglycinamide formyltransferase 1 (EC 2.1.2.2). Genes: purN (RISW2_14645, X7F5F2)
  N(1)-(5-phospho-beta-D-ribosyl)glycinamide + (6R)-10-formyltetrahydrofolate = N(2)-formyl-N(1)-(5-phospho-beta-D-ribosyl)glycinamide + (6S)-5,6,7,8-tetrahydrofolate + H(+) [RHEA:15053]

Sub-pathway: 5-amino-1-(5-phospho-D-ribosyl)imidazole from N(2)-formyl-N(1)-(5-phospho-D-ribosyl)glycinamide
Step 1 of 2: phosphoribosylformylglycinamidine synthase (EC 6.3.5.3). Genes: purS (RISW2_20800, X7F1P6), purL (RISW2_08365, X7F652)
  N(2)-formyl-N(1)-(5-phospho-beta-D-ribosyl)glycinamide + L-glutamine + ATP + H2O = 2-formamido-N(1)-(5-O-phospho-beta-D-ribosyl)acetamidine + L-glutamate + ADP + phosphate + H(+) [RHEA:17129]
Step 1 of 2: phosphoribosylformylglycinamidine synthase (EC 6.3.5.3); glutaminase (EC 3.5.1.2). Genes: purQ (RISW2_20795, X7F183)
  N(2)-formyl-N(1)-(5-phospho-beta-D-ribosyl)glycinamide + L-glutamine + ATP + H2O = 2-formamido-N(1)-(5-O-phospho-beta-D-ribosyl)acetamidine + L-glutamate + ADP + phosphate + H(+) [RHEA:17129]
  L-glutamine + H2O = L-glutamate + NH4(+) [RHEA:15889]
Step 2 of 2: phosphoribosylformylglycinamidine cyclo-ligase (EC 6.3.3.1). Genes: purM (RISW2_14650, X7F334)
  2-formamido-N(1)-(5-O-phospho-beta-D-ribosyl)acetamidine + ATP = 5-amino-1-(5-phospho-beta-D-ribosyl)imidazole + ADP + phosphate + H(+) [RHEA:23032]

Sub-pathway: 5-amino-1-(5-phospho-D-ribosyl)imidazole-4-carboxylate from 5-amino-1-(5-phospho-D-ribosyl)imidazole (N5-CAIR route)
Step 1 of 2: 5-(carboxyamino)imidazole ribonucleotide synthase (EC 6.3.4.18). Genes: purK (RISW2_18075, X7FBE2)
  5-amino-1-(5-phospho-beta-D-ribosyl)imidazole + hydrogencarbonate + ATP = 5-carboxyamino-1-(5-phospho-D-ribosyl)imidazole + ADP + phosphate + 2 H(+) [RHEA:19317]
Step 2 of 2: 5-(carboxyamino)imidazole ribonucleotide mutase (EC 5.4.99.18). Genes: purE (RISW2_18070, X7FDI4)
  5-carboxyamino-1-(5-phospho-D-ribosyl)imidazole + H(+) = 5-amino-1-(5-phospho-D-ribosyl)imidazole-4-carboxylate [RHEA:13193]

Sub-pathway: 5-amino-1-(5-phospho-D-ribosyl)imidazole-4-carboxamide from 5-amino-1-(5-phospho-D-ribosyl)imidazole-4-carboxylate
Step 1 of 2: phosphoribosylaminoimidazolesuccinocarboxamide synthase (EC 6.3.2.6). Genes: purC (RISW2_20805, X7F3P2)
  5-amino-1-(5-phospho-D-ribosyl)imidazole-4-carboxylate + L-aspartate + ATP = (2S)-2-[5-amino-1-(5-phospho-beta-D-ribosyl)imidazole-4-carboxamido]succinate + ADP + phosphate + 2 H(+) [RHEA:22628]
Step 2 of 2: adenylosuccinate lyase (EC 4.3.2.2). Genes: RISW2_07540 (X7FD45)
  N(6)-(1,2-dicarboxyethyl)-AMP = fumarate + AMP [RHEA:16853]
  (2S)-2-[5-amino-1-(5-phospho-beta-D-ribosyl)imidazole-4-carboxamido]succinate = 5-amino-1-(5-phospho-beta-D-ribosyl)imidazole-4-carboxamide + fumarate [RHEA:23920]

Sub-pathway: formate from 10-formyl-5,6,7,8-tetrahydrofolate
Step 1 of 1: formyltetrahydrofolate deformylase (EC 3.5.1.10). Genes: purU (RISW2_04320, X7F820)
  (6R)-10-formyltetrahydrofolate + H2O = (6S)-5,6,7,8-tetrahydrofolate + formate + H(+) [RHEA:19833]
